Protein homeostasis > ubiquitin-proteasome system > membrane-associated protein degradation > ER-associated protein degradation (ERAD) > substrate extraction > substrate-to-CDC48 bridging factor (PUX1)
Beta vulgaris, MapMan bin assignment (PLAZA 5.0)

Identifier: 19.2.4.2.2.1
Parent bin: Protein homeostasis > ubiquitin-proteasome system > membrane-associated protein degradation > ER-associated protein degradation (ERAD) > substrate extraction

Genes assigned to this bin (1):
- EL10Ac5g10455
